AGORA2 Acidovorax caeni R 24608: Tyrosine metabolism
Organism: Acidovorax caeni R 24608
4 reactions and 9 genes.

1. prephenate dehydrogenase, EC 1.3.1.12
   NAD+ + Prephenate -> 3-(4-hydroxyphenyl)pyruvate + CO2 + NADH  (cytosol)
   Genes: BN2503_RS06105

2. 4-Hydroxyphenylpyruvate:Oxygen Oxidoreductase, EC 1.13.11.27
   3-(4-hydroxyphenyl)pyruvate + O2 -> CO2 + homogentisate  (cytosol)
   Genes: BN2503_RS08755

3. Tyrosine Transaminase, EC 2.6.1.1, 2.6.1.5, 2.6.1.57, 2.6.1.9
   2-Oxoglutarate + L-tyrosine <-> 3-(4-hydroxyphenyl)pyruvate + L-glutamate  (cytosol)
   Genes: (BN2503_RS13475 or BN2503_RS02225 or BN2503_RS01370 or BN2503_RS00810 or BN2503_RS02550) or BN2503_RS02225 or ((BN2503_RS00790 or BN2503_RS06660) and unknown gene)

4. PrephenateNADP+ oxidoreductase(decarboxylating), EC 1.3.1.13
   NADP+ + Prephenate -> 3-(4-hydroxyphenyl)pyruvate + CO2 + NADPH  (cytosol)
   Genes: BN2503_RS06105

Genes: BN2503_RS08755, BN2503_RS06105, BN2503_RS13475, BN2503_RS02225, BN2503_RS01370, BN2503_RS00810, BN2503_RS02550, BN2503_RS00790, BN2503_RS06660